Organism: Oryza sativa Japonica Group
Source: MapMan bin assignment (MapMan store resource 541)

Genes assigned to this bin (2):
- ASA2 (anthranilate synthase alpha subunit 2, chloroplastic-like)
- LOC4334640 (anthranilate synthase alpha subunit 1, chloroplastic-like)

MapMan bin: Amino acid metabolism > shikimate group amino acid biosynthesis > tryptophan > anthranilate synthase heterodimer > subunit alpha
Identifier: 4.5.3.1.1
Parent bin: Amino acid metabolism > shikimate group amino acid biosynthesis > tryptophan > anthranilate synthase heterodimer
